Clusters of the STRING functional association network
Organism: Faecalicatena contorta

Glycolytic process, and Transaldolase, active site: pfp_1, fsaA_1, iolJ, pyk_1, tkt, dxs_3, tktB, tal, pfp_2, eno_2, pgi, fbaA_2, fba_4, gap, pgk, tpiA, pfkA, pyk_2, fda
Glycolysis, and Calcium: pfp_1, iolJ, pyk_1, tkt, tal, pfp_2, eno_2, pgi, gap, pgk, tpiA, pfkA, pyk_2, fda
Mixed, incl. Calcium, and Transaldolase, active site: iolJ, tkt, tal, gap, pgk, tpiA
Valine metabolic process: ilvD, leuA_2, ilvB_3, ilvH_2, ilvE, ilvC_2
Phosphofructokinase, conserved site, and Pyruvate kinase: pyk_1, pfp_2, pgi, pfkA, fda
Mixed, incl. Ribose/Galactose Isomerase, and Ribulose-phosphate 3-epimerase-like: lvr, rpe_1, rpe_2, rpiB_2, fabG_2, lacC_3, dxs_2, tktA_1, rpiB_3, rpe_3, tktA_2, dxs_4, rpiB_4
Ribulose-phosphate 3-epimerase-like, and Lactose catabolic process: rpe_2, rpiB_2, tktA_1, rpe_3, dxs_4
Ribose 5-phosphate isomerase B, and KR domain: lvr, fabG_2, lacC_3, rpiB_3, rpiB_4
5-phosphoribose 1-diphosphate metabolic process, and DeoC/FbaB/LacD aldolase: rbsK_1, prs_2, deoB_1, deoC1_1, deoC, deoB_2
5-dehydro-2-deoxygluconokinase activity, and KDPG/KHG aldolase: ydjH_1, iolC_3, dgoA, kduD, rhmD
Alcohol dehydrogenase-like, C-terminal, and Xylose metabolism: CUN98136.1, gutB_1, xylB_4, gutB_2, tdh_1, tdh_2, gutB_3, tdh_3, CUO90040.1, xylA_5, ydjH_3, gutB_6
Zinc-binding dehydrogenase, and Xylose metabolism: gutB_1, xylB_4, gutB_2, xylA_5, ydjH_3, gutB_6
LacI-type HTH domain: degA_1, purR_1, ccpA_4, ccpA_6, degA_4, cytR_1, cytR_2, degA_6, degA_7, ccpA_9, cytR_3, ccpA_10
LacI-type HTH domain: degA_1, purR_1, ccpA_6, degA_4, degA_6, ccpA_9, ccpA_10
Mixed, incl. Shikimate kinase, and Protein of unknown function DUF624: CUN72400.1, fba_1, ccpA_2, CUN72676.1, glpK_1
Mixed, incl. KpsF-like, SIS domain, and Polyol biosynthetic process: rbsB_10, afr_5, algC, CUP15545.1, kdsD, CUP15817.1, ino1_1
Mixed, incl. Glycosyl hydrolase, family 13, catalytic domain, and Glycogen metabolic process: malL_1, CUN73466.1, treA_1, treB_1, glgA1, glgB, malP_1, malQ, tvaI, pgcA, glgC_1, glgC_2, yveA, CUO44891.1, CUO44917.1, malL_2, malL_3, treA_2, glgC_3, glgC_4, glgX_1, malP_2, glgX_2, CUO96399.1, CUP25901.1, gtfA, CUP26654.1
Glycosyl hydrolase, family 13, catalytic domain, and Glycogen metabolic process: malL_1, glgA1, glgB, malP_1, malQ, tvaI, pgcA, glgC_1, glgC_2, yveA, malL_2, malL_3, treA_2, glgC_3, glgC_4, glgX_1, malP_2, glgX_2, CUO96399.1, CUP25901.1, gtfA
Glycogen metabolic process, and Pullulanase activity: glgA1, glgB, malP_1, malQ, pgcA, glgC_1, glgC_2, glgC_3, glgC_4, glgX_1, malP_2, glgX_2, CUP25901.1
Mixed, incl. ADP-glucose pyrophosphorylase, conserved site, and Pullulanase activity: malP_1, malQ, pgcA, glgC_1, glgC_2, glgX_1, CUP25901.1
Glycogen metabolic process: glgA1, glgB, glgC_3, glgC_4, malP_2
Mixed, incl. Pyruvate phosphate dikinase, AMP/ATP-binding, and Malic oxidoreductase: CUN63994.1, pckA, ldh, fumB, ttdA, CUO49531.1, gcdB, CUO49588.1, CUO49614.1, maeB_1, ppdK, maeB_2, CUP07713.1
Alpha-amylase domain: malL_1, tvaI, yveA, malL_3, CUO96399.1
Pyruvate phosphate dikinase, AMP/ATP-binding, and Malic oxidoreductase: CUN63994.1, pckA, ppdK, maeB_2, CUP07713.1
DeoR C-terminal sensor domain: ulaR, deoR, glpR_3, glcR_2, gph_2, glcR_3
Monosaccharide catabolic process, and Carbohydrate kinase, FGGY, C-terminal: xylA_1, rhaB_1, glpK_2, fucU_1, lsrK_1, CUN86416.1, glpR_2, xylB_1, CUO15422.1, araA, ulaF_1, araR, xylB_3, CUO28171.1, fucA_1, CUO46166.1, CUO46189.1, rhaB_2, rhaA, fucA_2, CUO51775.1, rhaM, ulaE, lyx, CUO64333.1, ulaF_2, glpK_3, CUO66075.1, mtnB_1, mtnB_2, rhaB_3, lsrK_2, alsE, fucK, rhaB_4, fucI, fucU_2, xylB_5, mtnA, fucA_3
Pentose and glucuronate interconversions, and Fucose metabolic process: xylA_1, rhaB_1, glpK_2, fucU_1, xylB_1, CUO15422.1, araA, ulaF_1, araR, xylB_3, CUO28171.1, rhaB_2, rhaA, fucA_2, CUO51775.1, rhaM, ulaE, lyx, CUO64333.1, ulaF_2, glpK_3, CUO66075.1, mtnB_1, mtnB_2, rhaB_3, lsrK_2, alsE, fucK, rhaB_4, fucI, fucU_2, xylB_5, mtnA, fucA_3
Carbohydrate kinase, FGGY, N-terminal, and Racemase and epimerase activity, acting on carbohydrates and derivatives: xylA_1, rhaB_1, glpK_2, fucU_1, xylB_1, CUO15422.1, xylB_3, CUO28171.1, rhaB_2, rhaA, rhaM, ulaE, lyx, CUO64333.1, ulaF_2, glpK_3, CUO66075.1, lsrK_2, alsE, rhaB_4, fucI, fucU_2, xylB_5
Mixed, incl. Carbohydrate kinase, FGGY, and D-lyxose isomerase: xylB_1, CUO15422.1, xylB_3, CUO28171.1, ulaE, lyx, ulaF_2, glpK_3, CUO66075.1, lsrK_2, alsE, xylB_5
Carbohydrate kinase, FGGY, and Ribulose-phosphate 3-epimerase-like: xylB_1, ulaE, lyx, ulaF_2, lsrK_2, alsE
Rhamnose metabolism, and Rhamnulokinase: xylA_1, rhaB_1, rhaB_2, rhaA, rhaM, CUO64333.1
Pentose catabolic process, and Carbohydrate kinase activity: araA, ulaF_1, araR, fucA_2, CUO51775.1, mtnB_1, mtnB_2, rhaB_3, fucK, mtnA, fucA_3
Pentose catabolic process: fucA_2, CUO51775.1, mtnB_1, mtnA, fucA_3
Ascorbate and aldarate metabolism, and Creatininase activity: CUO64010.1, lacR_2, ulaB, ulaA, supH_1, crnA_2, ulaC, ulaG, CUO96202.1, licT_2
Ascorbate and aldarate metabolism: CUO64010.1, ulaB, ulaA, ulaC, ulaG
3-hexulose-6-phosphate isomerase, and Orotidine 5-phosphate decarboxylase domain: hxlB_1, CUO23063.1, CUO23093.1, hxlB_2, hxlB_3, ccpA_5
Mixed, incl. glycerol-3-phosphate dehydrogenase (quinone) activity, and YjbQ-like superfamily: CUO30756.1, CUO30786.1, glcR_1, CUO73475.1, CUO73493.1, glpA, glpB, CUO73584.1, mtnW, CUP35580.1
glycerol-3-phosphate dehydrogenase (quinone) activity, and S-adenosylmethionine metabolic process: glpA, glpB, CUO73584.1, mtnW, CUP35580.1
Hydrolase activity, hydrolyzing O-glycosyl compounds, and Alpha-L-rhamnosidase: CUN66137.1, CUN72970.1, CUN73195.1, xylA_2, bglX_1, ebgA_1, CUN77481.1, CUN77507.1, ebgA_2, CUN80616.1, bgaA_1, galE_1, rafA_1, CUN98099.1, xylA_3, CUO02524.1, CUO15689.1, lacZ_1, rafA_2, nanA, CUO50894.1, CUO50917.1, CUO50938.1, xynB_2, CUO51007.1, yicI_2, CUO63003.1, CUO63171.1, lacZ_2, bga_1, xylA_4, yicI_3, galT, galE_2, galK, lacZ_3, CUO90498.1, CUO93305.1, pehA, pehX, bgaA_2, bglX_2, yicI_4, CUP04495.1, CUP07461.1, mro, CUP11214.1, CUP13014.1, lacZ_4, rafA_3, CUP21241.1, xynY, CUP36887.1, bga_2
Mixed, incl. Other glycan degradation, and Glycosyl hydrolases family 43: CUN72970.1, xylA_2, bglX_1, ebgA_1, CUN77481.1, CUN77507.1, CUN80616.1, CUN98099.1, xylA_3, CUO02524.1, nanA, CUO50894.1, CUO50917.1, CUO50938.1, xynB_2, CUO51007.1, yicI_2, CUO63171.1, bga_1, xylA_4, yicI_3, CUO90498.1, CUO93305.1, pehA, pehX, bglX_2, yicI_4, CUP07461.1, CUP11214.1, xynY, CUP36887.1
